Organism: Nitrososphaera viennensis EN76, genome GCF_000698785.1 (Nitrososphaerota); 2 of 2 orthologous groups of one pathway present.

- AdhE, Succinate-semialdehyde dehydrogenase (COG1012; EC 1.2.1.16): NVIE_RS07890 (WP_075054777.1, 464 aa), NVIE_RS10565 (WP_075055212.1, 522 aa)
  (1) succinate semialdehyde + NADP(+) + H2O = succinate + NADPH + 2 H(+). (2) succinate semialdehyde + NAD(+) + H2O = succinate + NADH + 2 H(+)
- PutA, Proline dehydrogenase (COG0506; EC 1.5.5.2): NVIE_RS10570 (WP_227717351.1, 292 aa)
  L-proline + a quinone = (S)-1-pyrroline-5-carboxylate + a quinol + H(+)

Pathway or system: Proline degradation.
